Organism: Selaginella moellendorffii
Source: MapMan bin assignment (PLAZA 5.0)

Synthetase (4):
SMO235G0047, SMO347G0015, SMO363G0002, SMO364G0510

Homocysteine hydrolase (1):
SMO337G0106

MapMan bin: Coenzyme metabolism > S-adenosyl methionine (SAM) cycle
Identifier: 7.3
Parent bin: Coenzyme metabolism
Child terms with annotated genes: Coenzyme metabolism > S-adenosyl methionine (SAM) cycle > S-adenosyl methionine synthetase (4); Coenzyme metabolism > S-adenosyl methionine (SAM) cycle > S-adenosyl homocysteine hydrolase (1)
